AGORA2 Clostridium baratii str Sullivan: Glutamate metabolism
Organism: Clostridium baratii str Sullivan
6 reactions and 11 genes.

1. glutamate racemase (GLUR), EC 5.1.1.3
   D-Glutamate <-> L-glutamate  (cytosol)
   Genes: U729_RS05770

2. Glutamine Synthetase (GLNS), EC 6.3.1.2
   ATP + L-glutamate + Ammonium -> ADP + L-glutamine + proton + hydrogenphosphate  (cytosol)
   Genes: U729_RS05765

3. glutaminase (GLUN), EC 1.4.1.13, 1.4.7.1, 3.5.1.2, 3.5.1.38, 4.3.3.6, 6.3.4.2, 6.3.5.2, 6.3.5.4, 6.3.5.5
   L-glutamine + Water -> L-glutamate + Ammonium  (cytosol)
   Genes: (U729_RS04560 or U729_RS09795) or U729_RS10210

4. Glutamate Decarboxylase (GLUDC), EC 4.1.1.15
   L-glutamate + proton -> 4-Aminobutanoate + Carbon dioxide  (cytosol)
   Genes: U729_RS04530 or U729_RS04540

5. glutamate dehydrogenase (NADP) (GLUDy), EC 1.4.1.4
   L-glutamate + Water + Nicotinamide adenine dinucleotide phosphate <-> 2-Oxoglutarate + proton + Nicotinamide adenine dinucleotide phosphate - reduced + Ammonium  (cytosol)
   Genes: U729_RS00530

6. L-Glutamate:NADP+ oxidoreductase (transaminating) (GLUOX), EC 1.4.1.13
   2 L-glutamate + Nicotinamide adenine dinucleotide phosphate <-> 2-Oxoglutarate + L-glutamine + proton + Nicotinamide adenine dinucleotide phosphate - reduced  (cytosol)
   Genes: U729_RS05845 and (U729_RS07215 or U729_RS01590)

Genes: U729_RS05765, U729_RS04530, U729_RS04540, U729_RS00530, U729_RS04560, U729_RS09795, U729_RS10210, U729_RS05845, U729_RS07215, U729_RS01590, U729_RS05770